Protein homeostasis > ubiquitin-proteasome system > ubiquitin-fold protein deconjugation > ubiquitin deconjugation > UBP deubiquitinase activities > deubiquitinase (UBP27)
Erigeron canadensis, MapMan bin assignment (PLAZA 5.0)

Identifier: 19.2.3.1.1.12
Parent bin: Protein homeostasis > ubiquitin-proteasome system > ubiquitin-fold protein deconjugation > ubiquitin deconjugation > UBP deubiquitinase activities

Genes assigned to this bin (1):
- ECA238G0813
